One subsystem of Gut microbiome atlas model msp_0592, a genome-scale metabolic model of unclassified Christensenellaceae-Catabacteriaceae (metagenomic species pangenome msp_0592): 5 reactions.
The model file names no subsystems; reactions are grouped by the subsystem or pathway that their identifiers have in BiGG, VMH, KEGG or MetaCyc, so a group may be only a fragment of its pathway.

reaction | equation | compartment | EC | gene rule | PMID
N-Formylanthranilate amidohydrolase | H2O + Formylanthranilate <=> Formate + H+ + Anthranilate | cytosol | 3.5.1.9 | - | -
N-Formyl-L-kynurenine amidohydrolase | H2O + N-Formylkynurenine <=> Formate + H+ + L-Kynurenine | cytosol | 3.5.1.9 | - | -
Aryl-formylamine amidohydrolase | H2O + 5-Hydroxy-N-formylkynurenine <=> Formate + H+ + 5-Hydroxykynurenine | cytosol | 3.5.1.9 | - | -
Indole-3-acetaldehyde:NAD+ oxidoreductase | H2O + NAD + Indoleacetaldehyde => NADH + 2 H+ + Indoleacetate | cytosol | 1.2.1.3 | - | -
5-Hydroxyindoleacetaldehyde:NAD+ oxidoreductase | H2O + NAD + 5-Hydroxyindoleacetaldehyde => NADH + 2 H+ + 5-Hydroxyindoleacetate | cytosol | 1.2.1.3 | - | -

Subsystem: Tryptophan metabolism